# Lysine degradation - Porphyromonas cangingivalis
KEGG pathway pcag00310
Organism: Porphyromonas cangingivalis (Prokaryotes > Bacteria > Bacteroidota > Porphyromonas)
Projected from a reference pathway through KEGG orthologs, so not all of it need apply to this organism.
Class: Metabolism > Amino acid metabolism

[Reactions]
  Acetoacetyl-CoA => Acetyl-CoA. 2 Acetyl-CoA <=> CoA + Acetoacetyl-CoA (R00238, EC 2.3.1.9). Catalysed by acetyl-CoA C-acetyltransferase: thlA (NCTC12856_01011).
  Enzyme N6-(dihydrolipoyl)lysine => Enzyme N6-(lipoyl)lysine. Enzyme N6-(dihydrolipoyl)lysine + NAD+ <=> Enzyme N6-(lipoyl)lysine + NADH + H+ (R07618, EC 1.8.1.4). Catalysed by dihydrolipoyl dehydrogenase: lpd (NCTC12856_00578).
  L-Lysine <=> (3S)-3,6-Diaminohexanoate (R00461, EC 5.4.3.2). Catalysed by lysine 2,3-aminomutase: kamA (NCTC12856_01005).
  (3S)-3,6-Diaminohexanoate <=> (3S,5S)-3,5-Diaminohexanoate (R03275, EC 5.4.3.3). Catalysed by beta-lysine 5,6-aminomutase alpha subunit: NCTC12856_01008; beta-lysine 5,6-aminomutase beta subunit: NCTC12856_01009.
  (3S,5S)-3,5-Diaminohexanoate <=> (S)-5-Amino-3-oxohexanoic acid. (3S,5S)-3,5-Diaminohexanoate + H2O + NAD+ <=> (S)-5-Amino-3-oxohexanoic acid + Ammonia + NADH + H+ (R03349, EC 1.4.1.11). Catalysed by L-erythro-3,5-diaminohexanoate dehydrogenase: NCTC12856_01004.
  (S)-5-Amino-3-oxohexanoic acid => Acetoacetate + L-3-Aminobutyryl-CoA. (S)-5-Amino-3-oxohexanoic acid + Acetyl-CoA <=> L-3-Aminobutyryl-CoA + Acetoacetate (R10564, EC 2.3.1.247). Catalysed by 3-keto-5-aminohexanoate cleavage enzyme: NCTC12856_01003.
  L-3-Aminobutyryl-CoA => Crotonoyl-CoA. L-3-Aminobutyryl-CoA <=> Crotonoyl-CoA + Ammonia (R03030, EC 4.3.1.14). Catalysed by 3-aminobutyryl-CoA ammonia-lyase: NCTC12856_01002.
  Acetoacetate + Butanoyl-CoA => Acetoacetyl-CoA. Butanoyl-CoA + Acetoacetate <=> Butanoic acid + Acetoacetyl-CoA (R01365, EC 2.8.3.9). Catalysed by acetate CoA/acetoacetate CoA-transferase alpha subunit: ctfA (NCTC12856_01001); acetate CoA/acetoacetate CoA-transferase beta subunit: ctfB (NCTC12856_01010).
  D-Lysine <=> (2R,5S)-2,5-Diaminohexanoate (R02852, EC 5.4.3.3). Catalysed by beta-lysine 5,6-aminomutase alpha subunit: NCTC12856_01008; beta-lysine 5,6-aminomutase beta subunit: NCTC12856_01009.
